Lipids in Paracoccus halophilus JCM 14014
Subsystem of EMBL GEMs Paracoccus halophilus JCM 14014, a genome-scale metabolic model of Paracoccus halophilus JCM 14014. It holds 4 reactions and 1 gene.
The model file names no subsystems; reactions are grouped by the subsystem or pathway that their identifiers have in BiGG, VMH, KEGG or MetaCyc, so a group may be only a fragment of its pathway.

1. Acetyl CoA C acyltransferase  decanoyl CoA (ACACT5r_1), EC 2.3.1.16
   Acetyl-CoA + Decanoyl CoA <-> 3-Oxododecanoyl-CoA + Coenzyme A  (cytosol)

2. Acetyl CoA C acyltransferase  dodecanoyl CoA (ACACT6r_1)
   Acetyl-CoA + Dodecanoyl CoA n C120CoA <-> 3-Oxotetradecanoyl-CoA + Coenzyme A  (cytosol)

3. Acyl CoA dehydrogenase  decanoyl CoA (ACOAD4_1), EC 1.1.1, 1.3.99.3
   Nicotinamide adenine dinucleotide + Decanoyl CoA <-> Trans-Dec-2-enoyl-CoA + H+ + Nicotinamide adenine dinucleotide - reduced  (cytosol)
   Genes: WP_036738019.1

4. Acyl CoA dehydrogenase  dodecanoyl CoA (ACOAD5_1)
   Nicotinamide adenine dinucleotide + Dodecanoyl CoA n C120CoA <-> H+ + Nicotinamide adenine dinucleotide - reduced + Trans Dodec 2 enoyl CoA  (cytosol)
   Genes: WP_036738019.1